Lipopolysaccharide biosynthesis in Rubripirellula obstinata

Class: Bacterial outer membrane biogenesis. Proteins placed by automatic annotation (unreviewed entries).

Member: 3-deoxy-8-phosphooctulonate synthase (EC 2.5.1.55). Genes: kdsA (LF1_12010, A0A5B1CG11)
  D-arabinose 5-phosphate + phosphoenolpyruvate + H2O = 3-deoxy-alpha-D-manno-2-octulosonate-8-phosphate + phosphate [RHEA:14053]
